Glyoxylate and dicarboxylate metabolism - Aeromicrobium erythreum
KEGG pathway aer00630
Organism: Aeromicrobium erythreum (Prokaryotes > Bacteria > Actinomycetota > Aeromicrobium)
Derived from the reference map by orthology, which does not show that the pathway is active here.
Class: Metabolism > Carbohydrate metabolism

## Glyoxylate cycle (module M00012, complete in this genome)
1. Acetyl-CoA + Oxaloacetate <=> Citrate. Citrate + CoA <=> Acetyl-CoA + H2O + Oxaloacetate (R00351, EC 2.3.3.1). Catalysed by citrate synthase: AERYTH_12580, AERYTH_13455.
2. Citrate <=> cis-Aconitate. Citrate <=> cis-Aconitate + H2O (R01325, EC 4.2.1.3). Catalysed by aconitate hydratase: acnA (AERYTH_08350).
3. cis-Aconitate <=> Isocitrate. Isocitrate <=> cis-Aconitate + H2O (R01900, EC 4.2.1.3). Catalysed by aconitate hydratase: acnA.
4. Isocitrate => Glyoxylate. Isocitrate <=> Succinate + Glyoxylate (R00479, EC 4.1.3.1). Catalysed by isocitrate/methylisocitrate lyase: AERYTH_12495.
5. Acetyl-CoA + Glyoxylate => (S)-Malate. (S)-Malate + CoA <=> Acetyl-CoA + H2O + Glyoxylate (R00472, EC 2.3.3.9). Catalysed by malate synthase: AERYTH_12490. Alternatively: L-Malyl-CoA <=> Acetyl-CoA + Glyoxylate (R00473, EC 4.1.3.24). Catalysed by malyl-CoA/(S)-citramalyl-CoA lyase: AERYTH_05645. Then: L-Malyl-CoA + H2O <=> (S)-Malate + CoA (R10612). No gene is listed for this reaction.
6. (S)-Malate <=> Oxaloacetate. (S)-Malate + NAD+ <=> Oxaloacetate + NADH + H+ (R00342, EC 1.1.1.37). Catalysed by malate dehydrogenase: AERYTH_03930.

## Propanoyl-CoA metabolism, propanoyl-CoA => succinyl-CoA (module M00741, complete in this genome)
1. Propanoyl-CoA => (S)-Methylmalonyl-CoA. ATP + Propanoyl-CoA + HCO3- <=> ADP + Orthophosphate + (S)-Methylmalonyl-CoA (R01859, EC 6.4.1.3). Catalysed by acetyl-CoA/propionyl-CoA/long-chain acyl-CoA carboxylase, biotin carboxylase, biotin carboxyl carrier protein: AERYTH_04890, AERYTH_16295; propionyl-CoA/long-chain acyl-CoA carboxylase carboxyl transferase subunit: AERYTH_04920; acyl-CoA carboxylase epsilon subunit: AERYTH_04915.
2. (S)-Methylmalonyl-CoA => (R)-Methylmalonyl-CoA. (R)-Methylmalonyl-CoA <=> (S)-Methylmalonyl-CoA (R02765, EC 5.1.99.1). Catalysed by methylmalonyl-CoA/ethylmalonyl-CoA epimerase: AERYTH_06805.
3. (R)-Methylmalonyl-CoA <=> Succinyl-CoA (R00833, EC 5.4.99.2). Catalysed by methylmalonyl-CoA mutase: AERYTH_13210, AERYTH_13215.

## Ethylmalonyl pathway (module M00373, partly present)
1. Acetyl-CoA => Acetoacetyl-CoA. 2 Acetyl-CoA <=> CoA + Acetoacetyl-CoA (R00238, EC 2.3.1.9). Catalysed by acetyl-CoA C-acetyltransferase: AERYTH_16695, AERYTH_02005, AERYTH_04320, AERYTH_06820, AERYTH_09525.
2. Acetoacetyl-CoA => (R)-3-Hydroxybutanoyl-CoA. Reaction R01977. No gene is listed for this step.
3. (R)-3-Hydroxybutanoyl-CoA => Crotonoyl-CoA. Reaction R03027. No gene is listed for this step.
4. Crotonoyl-CoA => (2S)-Ethylmalonyl-CoA. Reaction R09291. No gene is listed for this step.
5. (2S)-Ethylmalonyl-CoA <=> (2R)-Ethylmalonyl-CoA (R09979, EC 5.1.99.1). Catalysed by methylmalonyl-CoA/ethylmalonyl-CoA epimerase: AERYTH_06805.
6. (2R)-Ethylmalonyl-CoA <=> (2S)-Methylsuccinyl-CoA (R09292, EC 5.4.99.63). Catalysed by ethylmalonyl-CoA mutase: AERYTH_06740.
7. (2S)-Methylsuccinyl-CoA => 2-Methylfumaryl-CoA. Reaction R09293. No gene is listed for this step.
8. 2-Methylfumaryl-CoA => L-erythro-3-Methylmalyl-CoA. L-erythro-3-Methylmalyl-CoA <=> 2-Methylfumaryl-CoA + H2O (R05076, EC 4.2.1.148). Catalysed by 2-methylfumaryl-CoA hydratase: AERYTH_05815.
9. L-erythro-3-Methylmalyl-CoA => Propanoyl-CoA + Glyoxylate. Propanoyl-CoA + Glyoxylate <=> L-erythro-3-Methylmalyl-CoA (R00934, EC 4.1.3.24). Catalysed by malyl-CoA/(S)-citramalyl-CoA lyase: AERYTH_05645.
10. Glyoxylate <=> L-Malyl-CoA. Reaction R00473 (AERYTH_05645), as in step 5 of module M00012.
11. L-Malyl-CoA => (S)-Malate. Reaction R10612. No gene is listed for this step.
12. From the product of step 9: Propanoyl-CoA => (S)-Methylmalonyl-CoA. Reaction R01859 (AERYTH_04890, AERYTH_16295, AERYTH_04920, AERYTH_04915), as in step 1 of module M00741.
13. (S)-Methylmalonyl-CoA => (R)-Methylmalonyl-CoA. Reaction R02765 (AERYTH_06805), as in step 2 of module M00741.
14. (R)-Methylmalonyl-CoA => Succinyl-CoA. Reaction R00833 (AERYTH_13210, AERYTH_13215), as in step 3 of module M00741.

## Further reactions
- 2-Phosphoglycolate => Glycolate. 2-Phosphoglycolate + H2O <=> Glycolate + Orthophosphate (R01334, EC 3.1.3.18). Catalysed by phosphoglycolate phosphatase: AERYTH_00680, AERYTH_13685.
- Glycolate + Oxygen <=> Glyoxylate + Hydrogen peroxide (R00475, EC 1.1.3.15). Catalysed by glycolate dehydrogenase FAD-linked subunit: AERYTH_15170.
- Hydrogen peroxide => Oxygen. 2 Hydrogen peroxide <=> Oxygen + 2 H2O (R00009, EC 1.11.1.6). Catalysed by catalase: AERYTH_03935.
- Glycine => L-Serine. 5,10-Methylenetetrahydrofolate + Glycine + H2O <=> Tetrahydrofolate + L-Serine (R00945, EC 2.1.2.1). Catalysed by glycine hydroxymethyltransferase: AERYTH_00220.
- Glycine => Ammonia. Glycine + Tetrahydrofolate + NAD+ <=> 5,10-Methylenetetrahydrofolate + Ammonia + CO2 + NADH + H+ (R01221, EC 1.4.1.27). Catalysed by glycine cleavage system P protein (glycine dehydrogenase): AERYTH_08640; dihydrolipoyl dehydrogenase: AERYTH_10830; glycine cleavage system T protein (aminomethyltransferase): AERYTH_10805; glycine cleavage system H protein: AERYTH_08615.
- 2-Oxoglutarate + Glyoxylate => 2-Hydroxy-3-oxoadipate. 2-Hydroxy-3-oxoadipate + CO2 <=> 2-Oxoglutarate + Glyoxylate (R00474, EC 2.2.1.5). Catalysed by multifunctional 2-oxoglutarate metabolism enzyme: kgd (AERYTH_06540).
- Glycolate => Glyoxylate. Glycolate + Acceptor <=> Glyoxylate + Reduced acceptor (R00476, EC 1.1.99.14). Catalysed by glycolate dehydrogenase FAD-linked subunit: AERYTH_15170.
- L-Glutamate => L-Glutamine. ATP + L-Glutamate + Ammonia <=> ADP + Orthophosphate + L-Glutamine (R00253, EC 6.3.1.2). Catalysed by glutamine synthetase: AERYTH_01970, AERYTH_10895, AERYTH_11065.
- Hydroxypyruvate <=> 2-Hydroxy-3-oxopropanoate (R01394, EC 5.3.1.22). Catalysed by hydroxypyruvate isomerase: AERYTH_12150.
- D-Glycerate => 2-Phospho-D-glycerate. D-Glycerate + ATP <=> 2-Phospho-D-glycerate + ADP (R08572, EC 2.7.1.165). Catalysed by glycerate 2-kinase: AERYTH_10770.
- Acetate => Acetyl-CoA. ATP + Acetate + CoA <=> AMP + Diphosphate + Acetyl-CoA (R00235, EC 6.2.1.1). Catalysed by acetyl-CoA synthetase: AERYTH_14560, AERYTH_14140.
- N-Formylderivatives => Formate. 10-Formyltetrahydrofolate + H2O <=> Formate + Tetrahydrofolate (R00944, EC 3.5.1.10). Catalysed by formyltetrahydrofolate deformylase: purU (AERYTH_03980).

## Modules complete in this genome
- Glyoxylate cycle (M00012)
- Propanoyl-CoA metabolism, propanoyl-CoA => succinyl-CoA (M00741)
- Glycine cleavage system (M00621)
